244292.6 (emmamglass/ProbioticsAndWomensHealth): Propanoate metabolism
Organism: Mycobacterium nebraskense
9 reactions and 16 genes.
The model file names no subsystems; reactions are grouped by the subsystem or pathway that their identifiers have in BiGG, VMH, KEGG or MetaCyc, so a group may be only a fragment of its pathway.
Gene identifiers with a prefix, such as lok:Loa_02491, appear to be sequence matches in KEGG and can belong to other species.

reaction | equation | compartment | EC | gene rule | PMID
rxn35418_c: ATP:propanoate adenyltransferase | Propionate + ATP => Propionyladenylate + PPi | cytosol | 6.2.1.1, 6.2.1.17 | lok:Loa_02491 or abf:AMK58_23185 or thb:N186_05780 or mgi:Mflv_4983 or mrb:Mrub_1301 or mkn:MKAN_04185 or mmal:CKJ54_01975 | -
rxn35424_c: Propionyladenylate:Coa Propionyltransferase | CoA + Propionyladenylate <=> AMP + H+ + Propionyl-CoA | cytosol | 6.2.1.1, 6.2.1.17 | lok:Loa_02491 or abf:AMK58_23185 or thb:N186_05780 or mgi:Mflv_4983 or mrb:Mrub_1301 or mkn:MKAN_04185 or mmal:CKJ54_01975 | -
rxn14178_c: 2-oxobutanoate:ferredoxin 2-oxidoreductase (CoA-propanoylating) | 2-Oxobutyrate + CoA + 2 Oxidizedferredoxin <=> CO2 + H+ + Propionyl-CoA + 2 Reducedferredoxin | cytosol | 1.2.7.1, 1.2.7.2 | pas:Pars_0193 | -
rxn00669_c: Propanoate:CoA ligase (ADP-forming) | Propionate + ATP + CoA <=> ADP + Phosphate + Propionyl-CoA | cytosol | 6.2.1.13 | rci:RCIX1774 | -
rxn28107_c: PTAALT-RXN | Phosphate + Propionyl-CoA <=> CoA + Propionyl phosphate | cytosol | 2.3.1.-, 2.3.1.222, 2.3.1.8 | mpa:MAP_3885 | -
rxn28091_c: ATP:propanoate phosphotransferase | ATP + Propionate <=> Propionyl phosphate + ADP | cytosol | 2.7.2.1, 2.7.2.15 | achr:C2U31_11105 or mia:OCU_46410 | -
rxn33492_c: 2-Hydroxybutane-1,2,3-tricarboxylate hydro-lyase | 2-Methylcitrate <=> cis-2-Methylaconitate + H2O | cytosol | 4.2.1.79 | mit:OCO_50680 or mshg:MSG_03882 | -
rxn31866_c: (2S,3R)-3-Hydroxybutane-1,2,3-tricarboxylate pyruvate-lyase | Methylisocitrate <=> Pyruvate + Succinate | cytosol | 4.1.3.30 | thi:THI_2718 | -
rxn00258_c: Malonyl-Coa:Pyruvate Carboxytransferase | Pyruvate + Malonyl-CoA <=> Acetyl-CoA + Oxaloacetate | cytosol | 2.1.3.1 | bsol:FSW04_00200 | -

Genes: lok:Loa_02491, abf:AMK58_23185, thb:N186_05780, mgi:Mflv_4983, mrb:Mrub_1301, mkn:MKAN_04185, mmal:CKJ54_01975, pas:Pars_0193, rci:RCIX1774, mit:OCO_50680, mshg:MSG_03882, achr:C2U31_11105, mia:OCU_46410, bsol:FSW04_00200, thi:THI_2718, mpa:MAP_3885